A KEGG organism pathway
Organism: Halobacterium litoreum (Prokaryotes > Archaea > Methanobacteriota > Halobacterium)
Derived from the reference map by orthology, which does not show that the pathway is active here.

Genes:
* LT972_02590: DNA primase [K02316; EC 2.7.7.101]
* LT972_11510: ribonuclease HI family protein [K03469; EC 3.1.26.4]
* rnhB (LT972_01545): ribonuclease HII [K03470; EC 3.1.26.4]
* ligA (LT972_13865): NAD-dependent DNA ligase LigA [K01972; EC 6.5.1.2]
* LT972_10180: DNA-directed DNA polymerase [K02319; EC 2.7.7.7]
* LT972_13880: DNA-directed DNA polymerase II small subunit [K02323; EC 2.7.7.7]
* LT972_14640: DNA polymerase II large subunit [K02322; EC 2.7.7.7]
* LT972_00485: ATP-binding protein [K10726; EC 5.6.2.3]
* priS (LT972_03945): DNA primase small subunit PriS [K02683; EC 2.7.7.102]
* priL (LT972_13655): DNA primase regulatory subunit PriL [K18882]
* LT972_12290: single-stranded DNA binding protein [K07466]
* LT972_00690: DNA polymerase sliding clamp [K04802]
* LT972_13670: DNA polymerase sliding clamp [K04802]
* LT972_13530: AAA family ATPase [K04801]

This pathway is DNA replication - Halobacterium litoreum.
KEGG pathway hlu03030
Class: Genetic Information Processing > Replication and repair

A complex network of interacting proteins and enzymes is required for DNA replication. Generally, DNA replication follows a multistep enzymatic pathway. At the DNA replication fork, a DNA helicase (DnaB or MCM complex) precedes the DNA synthetic machinery and unwinds the duplex parental DNA in cooperation with the SSB or RPA. On the leading strand, replication occurs continuously in a 5 to 3 direction, whereas on the lagging strand, DNA replication occurs discontinuously by synthesis and joining of short Okazaki fragments. In prokaryotes, the leading strand replication apparatus consists of a DNA polymerase (pol III core), a sliding clamp (beta), and a clamp loader (gamma delta complex). The DNA primase (DnaG) is needed to form RNA primers. Normally, during replication of the lagging-strand DNA template, an RNA primer is removed either by an RNase H or by the 5 to 3 exonuclease activity of DNA pol I, and the DNA ligase joins the Okazaki fragments. In eukaryotes, three DNA polymerases (alpha, delta, and epsilon) have been identified. DNA primase forms a permanent complex with DNA polymerase alpha. PCNA and RFC function as a clamp and a clamp loader. FEN 1 and RNase H1 remove the RNA from the Okazaki fragments and DNA ligase I joins the DNA.
